Chromatin organisation > DNA methylation > RNA-independent DNA methylation > ASI1-AIPP1-EDM2 chromatin silencing regulator complex
Trifolium pratense, MapMan bin assignment (PLAZA 5.0)

Identifier: 12.5.2.5
Parent bin: Chromatin organisation > DNA methylation > RNA-independent DNA methylation
Child terms with annotated genes: Chromatin organisation > DNA methylation > RNA-independent DNA methylation > ASI1-AIPP1-EDM2 chromatin silencing regulator complex > component ASI1/IBM2 (5); Chromatin organisation > DNA methylation > RNA-independent DNA methylation > ASI1-AIPP1-EDM2 chromatin silencing regulator complex > component AIPP1/EDM3 (1); Chromatin organisation > DNA methylation > RNA-independent DNA methylation > ASI1-AIPP1-EDM2 chromatin silencing regulator complex > component EDM2 (2)

Chromatin organisation > DNA methylation > RNA-independent DNA methylation > ASI1-AIPP1-EDM2 chromatin silencing regulator complex > component ASI1/IBM2 (5):
TPR.G37286 TPR.G11988 TPR.G12053 TPR.G1336 TPR.G28303

Chromatin organisation > DNA methylation > RNA-independent DNA methylation > ASI1-AIPP1-EDM2 chromatin silencing regulator complex > component AIPP1/EDM3 (1):
- TPR.G3853

Chromatin organisation > DNA methylation > RNA-independent DNA methylation > ASI1-AIPP1-EDM2 chromatin silencing regulator complex > component EDM2 (2):
- TPR.G23605
- TPR.G32124
